FAD biosynthesis in Jeotgalibacillus salarius

Class: Cofactor biosynthesis. Proteins placed by automatic annotation (unreviewed entries).

Sub-pathway: FAD from FMN
Step 1 of 1: FAD synthase (EC 2.7.7.2); riboflavin kinase (EC 2.7.1.26). Genes: E2626_03080 (A0A4Y8LLE7)
  FMN + ATP + H(+) = FAD + diphosphate [RHEA:17237]
  riboflavin + ATP = FMN + ADP + H(+) [RHEA:14357]
